Organism: Rattus norvegicus (translated from human by orthology)
Evidence: text mining, prediction, high-throughput screens or automatic expansion of pathway diagrams; not curated as such by hand

Text-mined or predicted regulation:
A6HC66 regulates transcription of [this gene product] [HTRIdb, PAZAR, DoRothEA confidence D; PMID 19828020]
Transcription factors without a cited paper, each regulates transcription of [this gene product]: A0A8I5ZMQ8 [ARACNe-GTEx, PAZAR, DoRothEA confidence D]; E2f4, Egr1, Ets1, Foxa1, Gata3, Hnf4a, Spi1, Tfap2c [PAZAR, DoRothEA confidence D]; Epas1 [ReMap, DoRothEA confidence D]

Target: Krcc1
Identifier: Q5PPL1
Protein name: Lysine-rich coiled-coil protein 1